pseudouridine degradation

Organism: Zea mays Il14H
Source: MaizeGDB_E2P2_Il14H E2P2 pathway table (computationally predicted pathway/genome database)

Reaction steps:
1. pseudouridine + ATP => H+ + pseudouridine 5'-phosphate + ADP (EC 2.7.1.83; PSEUDOURIDINE-KINASE-RXN)
   enzyme: pseudouridine kinase, encoded by Zm00028ab355550
2. H2O + pseudouridine 5'-phosphate => D-ribofuranose 5-phosphate + uracil (EC 4.2.1.70; RXN0-5398)
   enzyme: pseudouridylate synthase, encoded by Zm00028ab258350

Genes (2): Zm00028ab355550, Zm00028ab258350

Identifier: PWY-6019
Pathway class: Purine Nucleotide Degradation
Evidence in the reference record: computational

Summary (from the reference record of this pathway):
A bewildering number of post-transcriptional modifications are introduced into cellular RNAs by different enzymes [PMID 12581659]. The most abundant post-transcriptional nucleobase modification in cellular RNAs is the isomerization of uridine to pseudouridine, which is carried out by the enzyme pseudouridine synthase in a reaction that does not require any cofactors. In pseudouridine uracil is bound to the to ribose through C5 rather than through N1 as is the case for uridine. The synthase severs the normal glycosidic C-N bond of uridine, flips the uracil moiety along its N3-C6 axis, and forms a glycosidic C-C bond with C5. Pseudouridine is one of few molecules that have a glycosidic C-C bond.

Pseudouridine synthases belong to four different families, which are represented in Escherichia coli by the truA, truB, rluA and rsuA. The only sequence element that is absolutely conserved among the four families of enzymes is a catalytic aspartic acid [PMID 9425056, 11720289, 10428788].

Pseudouridylation is found in organisms from all kingdoms. Mammalian rRNA contains about 100 pseudouridines per ribosome, and tRNAs contain an average of 3 - 4 pseudouridines. While many eukaryotes possess the ability to degrade pseudouridine, mammals appear to have lost this ability, and pseudouridine is excreted in their urine.

Pseudouridine has been shown to serve as a source of uracil for a strain of Escherichia coli that is deficient in pyrimidine synthesis [PMID 4882030]. It was shown that pseudouridine was first phosphorylated by a kinase to pseudouridine 5'-phosphate [PMID 4334133], followed by hydrolysis to D-ribose 5-phosphate and uracil [PMID 4912525]. The genes encoding these two enzymes have been discovered in Escherichia coli UTI89, a uropathogenic strain [PMID 18591240]. The genes were cloned, and the enzymes were purified and characterized, conforming the proposed function.

Similar genes were found in the genomes of many bacteria and almost all eukaryotes [PMID 18591240].
